Organism: Siccibacter turicensis. Proteins placed by automatic annotation (unreviewed entries).

Sub-pathway: L-seryl-tRNA(Sec) from L-serine and tRNA(Sec)
Step 1 of 1: serine--tRNA ligase (EC 6.1.1.11). Genes: serS (C7G83_02675, A0A2P8VRI8)
  tRNA(Ser) + L-serine + ATP = L-seryl-tRNA(Ser) + AMP + diphosphate + H(+) [RHEA:12292]
  tRNA(Sec) + L-serine + ATP = L-seryl-tRNA(Sec) + AMP + diphosphate + H(+) [RHEA:42580]

Sub-pathway: selenocysteinyl-tRNA(Sec) from L-seryl-tRNA(Sec) (bacterial route)
Step 1 of 1: L-seryl-tRNA(Sec) selenium transferase (EC 2.9.1.1). Genes: selA (C7G83_13390, A0A2P8VI56)
  L-seryl-tRNA(Sec) + selenophosphate + H(+) = L-selenocysteinyl-tRNA(Sec) + phosphate [RHEA:22728]

Pathway: selenocysteinyl-tRNA(Sec) biosynthesis (aminoacyl-trna biosynthesis) in Siccibacter turicensis.
